Propanoate degradation in Rubellimicrobium rubrum

Class: Organic acid metabolism. Proteins placed by automatic annotation (unreviewed entries).

Member: methylisocitrate lyase (EC 4.1.3.30). Genes: prpB (FHG66_20630, A0A5C4MI02)
  (2S,3R)-3-hydroxybutane-1,2,3-tricarboxylate = pyruvate + succinate [RHEA:16809]
